Pathway: Glycolysis / Gluconeogenesis - Mycoplasma suis Illinois
KEGG pathway mss00010
Organism: Mycoplasma suis Illinois (Prokaryotes > Bacteria > Mycoplasmatota > Mycoplasma)
Projected from a reference pathway through KEGG orthologs, so not all of it need apply to this organism.
Only part of this genome's gene assignments is listed here.
Class: Metabolism > Carbohydrate metabolism

Glycolysis is the process of converting glucose into pyruvate and generating small amounts of ATP (energy) and NADH (reducing power). It is a central pathway that produces important precursor metabolites: six-carbon compounds of glucose-6P and fructose-6P and three-carbon compounds of glycerone-P, glyceraldehyde-3P, glycerate-3P, phosphoenolpyruvate, and pyruvate. Acetyl-CoA, another important precursor metabolite, is produced by oxidative decarboxylation of pyruvate. When the enzyme genes of this pathway are examined in completely sequenced genomes, the reaction steps of three-carbon compounds from glycerone-P to pyruvate form a conserved core module, which is found in almost all organisms and which sometimes contains operon structures in bacterial genomes. Gluconeogenesis is a synthesis pathway of glucose from noncarbohydrate precursors. It is essentially a reversal of glycolysis with minor variations of alternative paths.

Glycolysis, core module involving three-carbon compounds (module M00002, complete in this genome)
1. Glycerone phosphate <=> D-Glyceraldehyde 3-phosphate. D-Glyceraldehyde 3-phosphate <=> Glycerone phosphate (R01015, EC 5.3.1.1). Catalysed by triosephosphate isomerase (TIM): tim (MSU_0071).
2. D-Glyceraldehyde 3-phosphate <=> 3-Phospho-D-glyceroyl phosphate. D-Glyceraldehyde 3-phosphate + Orthophosphate + NAD+ <=> 3-Phospho-D-glyceroyl phosphate + NADH + H+ (R01061, EC 1.2.1.12). Catalysed by glyceraldehyde 3-phosphate dehydrogenase (phosphorylating): gap (MSU_0835).
3. 3-Phospho-D-glyceroyl phosphate <=> 3-Phospho-D-glycerate. ATP + 3-Phospho-D-glycerate <=> ADP + 3-Phospho-D-glyceroyl phosphate (R01512, EC 2.7.2.3). Catalysed by phosphoglycerate kinase: pgk (MSU_0834).
4. 3-Phospho-D-glycerate <=> 2-Phospho-D-glycerate. 2-Phospho-D-glycerate <=> 3-Phospho-D-glycerate (R01518, EC 5.4.2.12). Catalysed by 2,3-bisphosphoglycerate-independent phosphoglycerate mutase: gpmI (MSU_0072).
5. 2-Phospho-D-glycerate <=> Phosphoenolpyruvate. 2-Phospho-D-glycerate <=> Phosphoenolpyruvate + H2O (R00658, EC 4.2.1.11). Catalysed by enolase 1/2/3: eno (MSU_0703).
6. Phosphoenolpyruvate => Pyruvate. ATP + Pyruvate <=> ADP + Phosphoenolpyruvate (R00200, EC 2.7.1.40). Catalysed by pyruvate kinase: pyk (MSU_0701).

Glycolysis (Embden-Meyerhof pathway), glucose => pyruvate (module M00001, partly present)
1. alpha-D-Glucose => alpha-D-Glucose 6-phosphate. Reaction R01786 or R02189 or R09085.
2. alpha-D-Glucose 6-phosphate <=> D-Fructose 6-phosphate (R13199, EC 5.3.1.9). Catalysed by glucose-6-phosphate isomerase: pgiB (MSU_0013).
3. D-Fructose 6-phosphate => D-Fructose 1,6-bisphosphate. ATP + D-Fructose 6-phosphate <=> ADP + D-Fructose 1,6-bisphosphate (R00756, EC 2.7.1.11). Catalysed by 6-phosphofructokinase 1: pfk (MSU_0702).
4. D-Fructose 1,6-bisphosphate <=> Glycerone phosphate + D-Glyceraldehyde 3-phosphate (R01068, EC 4.1.2.13). Catalysed by fructose-bisphosphate aldolase, class II: fba (MSU_0475).
5. Glycerone phosphate <=> D-Glyceraldehyde 3-phosphate. Reaction R01015 (tim), as in step 1 of module M00002.
6. D-Glyceraldehyde 3-phosphate <=> 3-Phospho-D-glyceroyl phosphate. Reaction R01061 (gap), as in step 2 of module M00002.
7. 3-Phospho-D-glyceroyl phosphate <=> 3-Phospho-D-glycerate. Reaction R01512 (pgk), as in step 3 of module M00002.
8. 3-Phospho-D-glycerate <=> 2-Phospho-D-glycerate. Reaction R01518 (gpmI), as in step 4 of module M00002.
9. 2-Phospho-D-glycerate <=> Phosphoenolpyruvate. Reaction R00658 (eno), as in step 5 of module M00002.
10. Phosphoenolpyruvate => Pyruvate. Reaction R00200 (pyk), as in step 6 of module M00002.

Further reactions
alpha-D-Glucose 6-phosphate <=> beta-D-Glucose 6-phosphate (R02739, EC 5.3.1.9). Catalysed by glucose-6-phosphate isomerase: pgiB.
alpha-D-Glucose 6-phosphate <=> beta-D-Fructose 6-phosphate (R02740, EC 5.3.1.9). Catalysed by glucose-6-phosphate isomerase: pgiB.
D-Glyceraldehyde 3-phosphate => 3-Phospho-D-glycerate. D-Glyceraldehyde 3-phosphate + NADP+ + H2O <=> 3-Phospho-D-glycerate + NADPH + H+ (R01058, EC 1.2.1.9). Catalysed by glyceraldehyde-3-phosphate dehydrogenase (NADP+): gapN (MSU_0029).
(S)-Lactate <=> Pyruvate. (S)-Lactate + NAD+ <=> Pyruvate + NADH + H+ (R00703, EC 1.1.1.27). Catalysed by L-lactate dehydrogenase: ldh (MSU_0299).
D-Glucose => alpha-D-Glucose 6-phosphate. Protein N(pi)-phospho-L-histidine + D-Glucose <=> Protein histidine + alpha-D-Glucose 6-phosphate (R02738, EC 2.7.1.199). Catalysed by sugar PTS system EIIA component: MSU_0011; glucose PTS system EIICB or EIICBA component: MSU_0860.
Salicin => Salicin 6-phosphate. Protein N(pi)-phospho-L-histidine + Salicin <=> Protein histidine + Salicin 6-phosphate (R04394, EC 2.7.1.-). Catalysed by sugar PTS system EIIA component: MSU_0011.
Arbutin => Arbutin 6-phosphate. Protein N(pi)-phospho-L-histidine + Arbutin <=> Protein histidine + Arbutin 6-phosphate (R05132, EC 2.7.1.-). Catalysed by sugar PTS system EIIA component: MSU_0011.

Modules complete in this genome
Glycolysis, core module involving three-carbon compounds (M00002)
